KBase model GCF_000204925.1: Cofactor and Prosthetic Group Biosynthesis
Organism: Metallosphaera cuprina Ar-4
5 reactions and 2 genes.
The model file names no subsystems; reactions are grouped by the subsystem or pathway that their identifiers have in BiGG, VMH, KEGG or MetaCyc, so a group may be only a fragment of its pathway.

1. thiazole phosphate synthesis (rxn09310_c0)
   ATP + L-Tyrosine + L-Cysteine + 1-deoxy-D-xylulose5-phosphate → H2O + CO2 + PPi + AMP + L-Alanine + 2 H+ + 4-Methyl-5--2-phosphoethyl-thiazole + 4-Hydroxy-benzylalcohol  (cytosol)
   Genes: MCUP_RS06360

2. Cobalt-precorrin-2 C(20)-methyltransferase (rxn04046_c0), EC 2.1.1.151
   S-Adenosyl-L-methionine + 2 H+ + Cobalt-precorrin 2 ⇌ S-Adenosyl-homocysteine + Cobalt-precorrin 3  (cytosol)
   Genes: MCUP_RS06615

3. S-adenosylmethione:2-demethylmenaquinone methyltransferase (rxn10094_c0)
   S-Adenosyl-L-methionine + 2-Demethylmenaquinone 8 → S-Adenosyl-homocysteine + H+ + Menaquinone 8  (cytosol)

4. 4-amino-2-methyl-5-phosphomethylpyrimidine synthetase (rxn08131_c0)
   H2O + NAD + AIR → NADH + 2 Formate + 4 H+ + 4-Amino-5-phosphomethyl-2-methylpyrimidine  (cytosol)

5. protoporphyrinogen oxidase (anaerobic) (rxn09180_c0), EC 1.3.3.4
   3 Fumarate + ProtoporphyrinogenIX → 3 Succinate + Protoporphyrin  (cytosol)